GDP-L-fucose biosynthesis via de novo pathway in Roseivirga misakiensis

Class: Nucleotide-sugar biosynthesis. Proteins placed by automatic annotation (unreviewed entries).

Sub-pathway: GDP-L-fucose from GDP-alpha-D-mannose
Step 2 of 2: GDP-L-fucose synthase (EC 1.1.1.271). Genes: fcl (BFP71_03745, A0A1E5T5W4)
  GDP-beta-L-fucose + NADP(+) = GDP-4-dehydro-alpha-D-rhamnose + NADPH + H(+) [RHEA:18885]
